FAD biosynthesis in Acetobacter aceti

Class: Cofactor biosynthesis. Proteins placed by automatic annotation (unreviewed entries).

Sub-pathway: FAD from FMN
Step 1 of 1: FAD synthase (EC 2.7.7.2); riboflavin kinase (EC 2.7.1.26). Genes: A0U92_00755 (A0A1U9KCN9)
  FMN + ATP + H(+) = FAD + diphosphate [RHEA:17237]
  riboflavin + ATP = FMN + ADP + H(+) [RHEA:14357]
